MapMan bin: Protein biosynthesis > organelle machinery > plastidial ribosome biogenesis > plastidial ribosome-associated proteins > ribosome biogenesis factor (CGL20)
Species: Arabidopsis thaliana
Database: MapMan bin assignment (MapMan store resource 532)
Identifier: 17.6.2.4.5
Parent bin: Protein biosynthesis > organelle machinery > plastidial ribosome biogenesis > plastidial ribosome-associated proteins

Genes assigned to this bin (2):
- AT2G17240 (arginine/serine-rich-like splicing factor)
- AT3G24506 (uncharacterized protein)
